Organism: Secale cereale
Source: MapMan bin assignment (PLAZA 5.0)

Genes assigned to this bin (2):
- GWHGASIY013684
- GWHGASIY017173

MapMan bin: RNA processing > pre-mRNA splicing > U2-type-intron-specific major spliceosome > U1 small nuclear ribonucleoprotein particle (snRNP) > pre-mRNA splicing regulator (DDX5)
Identifier: 16.2.1.1.4
Parent bin: RNA processing > pre-mRNA splicing > U2-type-intron-specific major spliceosome > U1 small nuclear ribonucleoprotein particle (snRNP)
